Organism: Zobellella denitrificans F13-1, genome GCF_002407485.1 (Gammaproteobacteria); 11 of 12 orthologous groups of one pathway present.

- MetL1, Aspartate kinase (COG0527; EC 2.7.2.4): AN401_RS05960 (WP_096778795.1, 819 aa), AN401_RS08305 (WP_232513408.1, 478 aa), AN401_RS11410 (WP_094040241.1, 445 aa), AN401_RS18175 (WP_096780109.1, 811 aa)
- Asd, Aspartate-semialdehyde dehydrogenase (COG0136; EC 1.2.1.11): AN401_RS14170 (WP_096780380.1, 367 aa)
- DapA, 4-hydroxy-tetrahydrodipicolinate synthase (COG0329; EC 4.3.3.7): AN401_RS05360 (WP_094038059.1, 295 aa), AN401_RS07965 (WP_096779035.1, 223 aa), AN401_RS16280 (WP_096779931.1, 290 aa)
- DapB, 4-hydroxy-tetrahydrodipicolinate reductase (COG0289; EC 1.17.1.8): AN401_RS05250 (WP_096778703.1, 270 aa)
- DapD, Tetrahydrodipicolinate N-succinyltransferase (COG2171; EC 2.3.1.117): AN401_RS04775 (WP_094040857.1, 343 aa)
- AbgB, N-acetyldiaminopimelate deacetylase (COG1473; EC 3.5.1.47): AN401_RS02395 (WP_096778437.1, 442 aa), AN401_RS05715 (WP_198401813.1, 438 aa), AN401_RS12735 (WP_094039808.1, 399 aa), AN401_RS17690 (WP_096780084.1, 423 aa)
- DapF, Diaminopimelate epimerase (COG0253; EC 5.1.1.7): AN401_RS19070 (WP_232513473.1, 274 aa)
- LysA, Diaminopimelate decarboxylase (COG0019; EC 4.1.1.20): AN401_RS18735 (WP_232513351.1, 370 aa), AN401_RS19075 (WP_094039443.1, 418 aa)
- ARO8, 2-aminoadipate aminotransferase (COG1167; EC 2.6.1.39): AN401_RS01795 (WP_094039618.1, 488 aa), AN401_RS02360 (WP_198401793.1, 454 aa), AN401_RS07040 (WP_096778898.1, 469 aa), AN401_RS16220 (WP_094040173.1, 392 aa), AN401_RS17075 (WP_198401760.1, 466 aa), AN401_RS17590 (WP_094039591.1, 478 aa)
- LysX, LysW-2-aminoadipate ligase (COG0189; EC 6.3.2.43): AN401_RS05285 (WP_094038045.1, 315 aa), AN401_RS06555 (WP_094037903.1, 300 aa), AN401_RS10880 (WP_094040849.1, 488 aa)
- Saccharopine reductase, EC 1.5.1.10 (COG1748): AN401_RS18740 (WP_096780173.1, 412 aa)
Not found in this genome: Lys2b (COG3320)

Pathway or system: Lysine biosynthesis.
